Organism: Brassica rapa FPsc
Source: Brapa_FPscCyc table of 20180702 (computationally predicted pathway/genome database)

Reactions in order:
1. 3-phospho-D-glycerate + ATP <=> 3-phospho-D-glyceroyl phosphate + ADP (EC 2.7.2.3)
   enzyme: phosphoglycerate kinase, encoded by Brara.A03317, Brara.B02375, Brara.B02376, Brara.C03433, Brara.E02825, Brara.G02075, Brara.G03672
2. H+ + 3-phospho-D-glyceroyl phosphate + NADH <=> D-glyceraldehyde 3-phosphate + phosphate + NAD+ (EC 1.2.1.12)
   enzyme: glyceraldehyde-3-phosphate dehydrogenase, encoded by Brara.A03779, Brara.B02372, Brara.C03042, Brara.E03464, Brara.F00897, Brara.F01129, Brara.G02076, Brara.H02604, Brara.I05055, Brara.K00208, Brara.K01550
3. glycerone phosphate + D-glyceraldehyde 3-phosphate <=> β-D-fructofuranose 1,6-bisphosphate (EC 4.1.2.13)
   enzyme: fructose-bisphosphate aldolase, encoded by Brara.A00021, Brara.A01641, Brara.B03018, Brara.D00562, Brara.D01260, Brara.D02224, Brara.D02225, Brara.F03889, Brara.G01564, Brara.H01833, Brara.I03592, Brara.I04650, Brara.J02806
4. β-D-fructofuranose 1,6-bisphosphate + H2O => β-D-fructofuranose 6-phosphate + phosphate (EC 3.1.3.11; location: periplasm (sensu Gram-negative Bacteria), cytosol)
   enzyme: fructose-1,6-bisphosphatase, encoded by Brara.D00490, Brara.D00739, Brara.E01083, Brara.F02317, Brara.G01075, Brara.H00472, Brara.I03677
5. β-D-fructofuranose 6-phosphate <=> α-D-glucose 6-phosphate (EC 5.3.1.9)
   enzyme: glucose-6-phosphate isomerase, encoded by Brara.A01467, Brara.I01748, Brara.K01490
6. D-glucopyranose 6-phosphate <=> α-D-glucopyranose 1-phosphate (EC 5.4.2.2)
   enzyme: phosphoglucomutase, encoded by Brara.J00743, Brara.I03257, Brara.H02219, Brara.G03004, Brara.B00718
7. α-D-glucopyranose 1-phosphate + UTP + H+ <=> UDP-α-D-glucose + diphosphate (EC 2.7.7.64, 2.7.7.9)
   enzyme: UTP—glucose-1-phosphate uridylyltransferase, encoded by Brara.A03833, Brara.C00762, Brara.E00932, Brara.E03526, Brara.I03846, Brara.I04426
8. UDP-α-D-glucose + β-D-fructofuranose 6-phosphate => sucrose 6F-phosphate + UDP + H+ (EC 2.4.1.14)
   enzyme: sucrose phosphate synthase, encoded by Brara.B00877, Brara.B02532, Brara.C00452, Brara.F02728, Brara.J00308, Brara.J01584
   follows step 4
9. sucrose 6F-phosphate + H2O => sucrose + phosphate (EC 3.1.3.24)
   enzyme: sucrose phosphate phosphatase, encoded by Brara.C01797, Brara.D00476, Brara.D00597, Brara.D02169, Brara.E01630, Brara.H00238, Brara.I03697

Genes (65): Brara.A03317, Brara.B02375, Brara.B02376, Brara.C03433, Brara.E02825, Brara.G02075, Brara.G03672, Brara.A03779, Brara.B02372, Brara.C03042, Brara.E03464, Brara.F00897, Brara.F01129, Brara.G02076, Brara.H02604, Brara.I05055, Brara.K00208, Brara.K01550, Brara.A00021, Brara.A01641, Brara.B03018, Brara.D00562, Brara.D01260, Brara.D02224, Brara.D02225, Brara.F03889, Brara.G01564, Brara.H01833, Brara.I03592, Brara.I04650, Brara.J02806, Brara.D00490, Brara.D00739, Brara.E01083, Brara.F02317, Brara.G01075, Brara.H00472, Brara.I03677, Brara.A01467, Brara.I01748, Brara.K01490, Brara.J00743, Brara.I03257, Brara.H02219, Brara.G03004, Brara.B00718, Brara.A03833, Brara.C00762, Brara.E00932, Brara.E03526, Brara.I03846, Brara.I04426, Brara.B00877, Brara.B02532, Brara.C00452, Brara.F02728, Brara.J00308, Brara.J01584, Brara.C01797, Brara.D00476, Brara.D00597, Brara.D02169, Brara.E01630, Brara.H00238, Brara.I03697

This is the pathway sucrose biosynthesis I (from photosynthesis)

Identifier: SUCSYN-PWY
Synonyms: sucrose biosynthesis I (from Calvin cycle intermediates); sucrose biosynthesis I
Pathway class: Sucrose Biosynthesis
Sub-pathways: UDP-α-D-glucose biosynthesis I
Linked pathways: glycerone phosphate -> Calvin-Benson-Bassham cycle; 3-phospho-D-glycerate -> Calvin-Benson-Bassham cycle
Expected taxonomic range: Cyanobacteriota; Viridiplantae
Evidence in the reference record: experimental
References: PMID 21253566, 15012202

Summary (from the reference record of this pathway):
Triose phosphate, the product of photosynthetic carbon fixation, is transported from the chloroplast into the cytoplasm. In the cytoplasm, it is transformed to hexose phosphate by enzymes of the gluconeogenesis pathway. These hexoses are used in sucrose biosynthesis in the cytoplasm. Sucrose is thus the principal product of carbon fixation during photosynthesis. It is the form in which most fixed organic carbon is translocated from photosynthetic tissue to non-photosynthetic organs. Sucrose provides substrates for storage glycosides such as starch and fructans. Storage glycosides including sucrose are mobilized and utilized during seed germination and plant growth. The last step of sucrose biosynthesis involves the enzymatic reaction of either sucrose-6-phosphate phosphorylase, or sucrose synthase. The latter one was speculated not to be the case in vivo. Under most physiological conditions, sucrose synthase is usually assigned a role in sucrose cleavage rather than its synthesis.
